A KEGG organism pathway
Organism: Aequorivita ciconiae (Prokaryotes > Bacteria > Bacteroidota > Aequorivita)
Genes are placed on KEGG's reference pathway by orthology. The organism may not use every step.

[Genes]
* htpG (EI546_05300): molecular chaperone HtpG [K04079]
* EI546_06920: tRNA-Met [K14230]
* EI546_08700: tRNA-Met [K14230]
* EI546_11300: tRNA-Met [K14230]
* dnaK (EI546_02775): molecular chaperone DnaK [K04043]
* groL (EI546_13050): chaperonin GroEL [K04077; EC 5.6.1.7]

Name of this pathway: Integrated stress response (ISR) signaling pathway - Aequorivita ciconiae
KEGG pathway aev04156
Class: Cellular Processes > Cell growth and death
